Pathway: Two-component system - Dinoroseobacter shibae
KEGG pathway dsh02020
Organism: Dinoroseobacter shibae (Prokaryotes > Bacteria > Alphaproteobacteria > Dinoroseobacter)
The steps and any description are KEGG's general ones. This genome's genes are matched to them by orthology.
Class: Environmental Information Processing > Signal transduction

Interactions and regulation (reference wiring, genes placed by orthology):
- Orthophosphate is linked to phoR (relation type not given).
- phoR activates phoB by phosphorylation.
- Potassium cation is linked to Dshi_1921 [envZ] (relation type not given).
- Dshi_1921 [envZ] activates petR by phosphorylation.
- Trimethylamine N-oxide is linked to Dshi_2280 [torS] (relation type not given).
- Dshi_2280 [torS] activates Dshi_2279 [torR] by phosphorylation.
- Ubiquinone/Menaquinone/2-Demethylmenaquinone inhibits Dshi_0824 [arcB].
- qseC activates qseB by phosphorylation.
- qseB induces expression of Dshi_4195 [tctA] group (Dshi_4195 [tctA], Dshi_2448 [tctA], Dshi_3121 [tctA], Dshi_1218 [tctA], Dshi_2439 [tctA], Dshi_4220 [tctA]), Dshi_3122 [tctB] group (Dshi_3122 [tctB], Dshi_1219 [tctB], Dshi_2440 [tctB], Dshi_4196 [tctB], Dshi_4219 [tctB]) and Dshi_3123 [tctC] group (Dshi_3123 [tctC], Dshi_1220 [tctC], Dshi_2450 [tctC], Dshi_2441 [tctC], Dshi_4197 [tctC]).
- glnD activates glnK/Dshi_1838 [glnB].
- glnK/Dshi_1838 [glnB] activates ntrB.
- ntrB activates ntrC by phosphorylation.
- ntrC induces expression of glnA/Dshi_2226 [glnA].
- Nitrogen is linked to ntrB and ntrY (relation type not given).
- ntrY activates ntrX by phosphorylation.
- Succinate/(S)-Malate/L-Aspartate is linked to dctB/Dshi_1080 [dctB] (relation type not given).
- dctB/Dshi_1080 [dctB] activates dctD by phosphorylation.
- Dshi_0211 [chvG] activates Dshi_0212 [chvI] by phosphorylation.
- Dshi_1644 [cckA]/Dshi_1893 [cckA] activates Dshi_1470 [chpT] by phosphorylation.
- Dshi_1470 [chpT] activates ctrA by phosphorylation.
- Dshi_2820 [pleD] is linked to 3',5'-Cyclic diGMP (relation type not given).
- Oxygen is linked to Dshi_2567 [fixL] (relation type not given).
- regB activates regA by phosphorylation.
- regA induces expression of pucB/Dshi_2899 [pucA], pufM group (pufM, pufL, pufA, pufB), puhA, cycM group (cycM, cycA1, cytC, cycA2, Dshi_2672 [CYC], Dshi_2800 [CYC], Dshi_0508 [CYC]), petA, petB, petC, fixN, fixO, fixQ, fixP, appC and cydB.

Genes:
- phoR (Dshi_1532): histidine kinase [K07636; EC 2.7.13.3]
- phoB (Dshi_1538): phosphate regulon transcriptional regulatory protein [K07657]
- Dshi_1533: periplasmic binding protein [K02040]
- Dshi_3568: hypothetical protein [K02040]
- Dshi_1921: histidine kinase [K07638; EC 2.7.13.3]
- petR (Dshi_3299): DNA-binding response regulator PetR [K07659]
- Dshi_3911: protease Do [K04771; EC 3.4.21.107]
- degP (Dshi_2733): protease do precursor [K04771; EC 3.4.21.107]
- Dshi_3037: efflux transporter [K07799]
- Dshi_0928: conserved hypothetical protein [K07798]
- fliC (Dshi_3361): flagellin [K02406]
- motA (Dshi_3260): chemotaxis protein MotA [K02556]
- Dshi_2280: signal transduction histidine kinase [K07647; EC 2.7.13.3]
- Dshi_2279: two component transcriptional regulator [K07772]
- Dshi_0824: histidine kinase [K07648; EC 2.7.13.3]
- qseC (Dshi_3125): sensor protein QseC [K07649; EC 2.7.13.3]
- qseB (Dshi_3124): transcriptional regulatory protein QseB [K07774]
- Dshi_4195: hypothetical membrane protein [K07793]
- Dshi_2448: conserved hypothetical protein [K07793]
- Dshi_3121: protein of unknown function DUF112 transmembrane [K07793]
- Dshi_1218: protein of unknown function DUF112 transmembrane [K07793]
- Dshi_2439: conserved hypothetical protein [K07793]
- Dshi_4220: protein of unknown function DUF112 transmembrane [K07793]
- Dshi_3122: hypothetical protein [K07794]
- Dshi_1219: conserved hypothetical protein [K07794]
- Dshi_2440: hypothetical protein [K07794]
- Dshi_4196: hypothetical protein [K07794]
- Dshi_4219: hypothetical protein [K07794]
- Dshi_3123: uncharacterized protein conserved in bacteria [K07795]
- Dshi_1220: conserved hypothetical protein [K07795]
- Dshi_2450: hypothetical protein [K07795]
- Dshi_2441: hypothetical protein [K07795]
- Dshi_4197: conserved hypothetical protein [K07795]
- Dshi_1512: putative cytochrome oxidase assembly protein [K02259; EC 1.17.99.9]
- dnaA (Dshi_3373): chromosomal replication initiation protein [K02313]
- Dshi_0449: two component transcriptional regulator [K07671]
- Dshi_0211: integral membrane sensor signal transduction histidine kinase [K14980; EC 2.7.13.3]
- Dshi_0212: two component transcriptional regulator [K14981]
- ddpX (Dshi_3149): putative D-alanyl-d-alanine dipeptidase [K08641; EC 3.4.13.22]
- Dshi_1045: HpcH/HpaI aldolase [K01644; EC 4.1.3.34]
- citE1 (Dshi_2490): citrate lyase [K01644; EC 4.1.3.34]
- citF (Dshi_1427): citrate CoA-transferase [K01643; EC 2.8.3.10]
- algD (Dshi_1896): GDP-mannose 6-dehydrogenase [K00066; EC 1.1.1.132]
- Dshi_2565: response regulator protein [K07684]
- Dshi_2345: two component transcriptional regulator [K07684]
- Dshi_1819: putative transcriptional regulator [K07782]
- luxR1 (Dshi_0311): transcriptional regulator [K07782]
- Dshi_1130: SAF domain protein [K02279]
- Dshi_1129: type II and III secretion system protein [K02280]
- Dshi_1127: response regulator receiver protein [K02282]
- Dshi_1126: type II secretion system protein E [K02283; EC 7.4.2.8]
- Dshi_1125: type II secretion system protein [K12510]
- Dshi_1124: type II secretion system protein [K12511]
- glnD (Dshi_2833): [Protein-PII] uridylyltransferase [K00990; EC 2.7.7.59]
- glnK (Dshi_0143): nitrogen regulatory protein P-II [K04751]
- Dshi_1838: putative nitrogen regulation protein PII [K04751]
- ntrB (Dshi_1575): nitrogen regulation protein [K07708; EC 2.7.13.3]
- ntrC (Dshi_1574): nitrogen assimilation regulator receiver protein [K07712]
- glnA (Dshi_1839): glutamine synthetase [K01915; EC 6.3.1.2]
- Dshi_2226: glutamine synthetase family protein [K01915; EC 6.3.1.2]
- ntrY (Dshi_1573): histidine kinase [K13598; EC 2.7.13.3]
- ntrX (Dshi_1572): nitrogen assimilation regulator receiver protein [K13599]
- atoB (Dshi_3066): acetyl-CoA acetyltransferase [K00626; EC 2.3.1.9]
- bktB (Dshi_3331): beta-ketothiolase [K00626; EC 2.3.1.9]
- thlA (Dshi_0074): acetyl-CoA acetyltransferase [K00626; EC 2.3.1.9]
- fadA (Dshi_0836): acetyl-CoA acetyltransferase [K00626; EC 2.3.1.9]
- dctB (Dshi_1197): integral membrane sensor signal transduction histidine kinase [K10125; EC 2.7.13.3]
- Dshi_1080: integral membrane sensor signal transduction histidine kinase [K10125; EC 2.7.13.3]
- dctD (Dshi_1196): two component, sigma54 specific, transcriptional regulator [K10126]
- rpoN (Dshi_3584): RNA polymerase sigma-54 factor [K03092]
- Dshi_2820: response regulator [K02488; EC 2.7.7.65]
- Dshi_1644: histidine kinase [K13587; EC 2.7.13.3]
- Dshi_1893: LOV-regulator, Blue-light sensing [K13587; EC 2.7.13.3]
- Dshi_1470: conserved hypothetical protein [K13588]
- ctrA (Dshi_1508): cell cycle transcriptional regulator ctrA [K13584]
- Dshi_1089: TRAP dicarboxylate transporter-DctP subunit [K11688]
- dctP2 (Dshi_4203): TRAP transporter - DctP subunit precursor [K11688]
- Dshi_1090: tripartite ATP-independent periplasmic transporter DctQ component [K11689]
- Dshi_1833: putative TRAP transporter [K11689]
- Dshi_1037: TRAP dicarboxylate transporter [K11690]
- Dshi_1091: TRAP dicarboxylate transporter [K11690]
- dctM5 (Dshi_0605): TRAP dicarboxylate transporter [K11690]
- Dshi_0801: TRAP C4-dicarboxylate transport system permease DctM subunit [K11690]
- Dshi_2033: TRAP C4-dicarboxylate transport system permease DctM subunit [K11690]
- dctM2 (Dshi_3001): TRAP transporter - DctM subunit [K11690]
- Dshi_3159: TRAP transporter-DctM subunit [K11690]
- dctM2 (Dshi_4205): TRAP transporter - DctM subunit [K11690]
- Dshi_2567: multi-sensor signal transduction histidine kinase [K14986; EC 2.7.13.3]
- Dshi_3110: cyclic nucleotide-binding protein [K10914]
- regB (Dshi_3432): sensor histidine kinase RegB [K15011; EC 2.7.13.3]
- regA (Dshi_3430): photosynthetic apparatus regulatory protein RegA [K15012]
- Dshi_2899: putative light-harvesting protein B-800/850 alpha chain [K08930]
- pucB (Dshi_2900): light-harvesting protein B-800/850 beta chain [K08939]
- pufM (Dshi_3524): reaction center protein M chain [K08929]
- pufL (Dshi_3523): reaction center protein L chain [K08928]
- pufA (Dshi_3522): light-harvesting protein B-870 alpha chain [K08926]
- pufB (Dshi_3521): light-harvesting protein B-870 beta chain [K08927]
- puhA (Dshi_3540): reaction center protein H chain [K13991]
- petA (Dshi_3278): ubiquinol-cytochrome c reductase [K00411; EC 7.1.1.8]
- petB (Dshi_3277): cytochrome b [K00412]
- petC (Dshi_3276): cytochrome c1 [K00413]
- cycM (Dshi_0654): cytochrome c552 [K08738]
- Dshi_2672: hypothetical protein [K08738]
- cycA1 (Dshi_3169): cytochrome c2 [K08738]
- Dshi_2800: cytochrome c [K08738]
- cytC (Dshi_0475): cytochrome c class I [K08738]
- cycA2 (Dshi_3547): cytochrome c2 [K08738]
- Dshi_0508: cytochrome c class I [K08738]
- fixN (Dshi_0661): cytochrome c oxidase [K00404; EC 7.1.1.9]
- fixO (Dshi_0662): cytochrome c oxidase [K00405]
- fixQ (Dshi_0663): cytochrome c oxidase [K00407]
- fixP (Dshi_0664): cytochrome c oxidase [K00406]
- appC (Dshi_2688): cytochrome bd-II oxidase subunit 1 [K00425; EC 7.1.1.7]
- cydB (Dshi_2689): cytochrome bd-I oxidase subunit II [K00426; EC 7.1.1.7]
- Dshi_2098: putative outer membrane protein tolC [K12340]
- Dshi_2254: putative polysaccharide export protein [K01991]
- Dshi_2613: low molecular weight protein-tyrosine-phosphatase [K25307; EC 3.1.3.48]
- luxI (Dshi_0312): N-acyl-L-homoserine lactone synthetase-like protein [K13061; EC 2.3.1.184]
- Dshi_0467: sensor histidine kinase [K20975; EC 2.7.13.3]
